Glycolysis in Mediterraneibacter gnavus CC55_001C

Class: Carbohydrate degradation. Proteins placed by automatic annotation (unreviewed entries).

Sub-pathway: D-glyceraldehyde 3-phosphate and glycerone phosphate from D-glucose
Step 2 of 4: glucose-6-phosphate isomerase (EC 5.3.1.9). Genes: pgi (HMPREF1201_01887, A0A829NL04)
  alpha-D-glucose 6-phosphate = beta-D-fructose 6-phosphate [RHEA:11816]
Step 3 of 4: diphosphate--fructose-6-phosphate 1-phosphotransferase (EC 2.7.1.90). Genes: pfp (HMPREF1201_02071, A0A829NMT8)
  beta-D-fructose 6-phosphate + diphosphate = beta-D-fructose 1,6-bisphosphate + phosphate + H(+) [RHEA:13613]
Step 3 of 4: 6-phosphofructokinase (EC 2.7.1.11). Genes: pfkA (HMPREF1201_01647, A0A829NNU2), pfkA (HMPREF1201_01790, A0A829NSA3)
  beta-D-fructose 6-phosphate + ATP = beta-D-fructose 1,6-bisphosphate + ADP + H(+) [RHEA:16109]

Sub-pathway: D-glyceraldehyde 3-phosphate from glycerone phosphate
Step 1 of 1: triose-phosphate isomerase (EC 5.3.1.1). Genes: tpiA (HMPREF1201_02557, A0A829NQ31)
  D-glyceraldehyde 3-phosphate = dihydroxyacetone phosphate [RHEA:18585]

Sub-pathway: pyruvate from D-glyceraldehyde 3-phosphate
Step 2 of 5: phosphoglycerate kinase (EC 2.7.2.3). Genes: pgk (HMPREF1201_02558, A0A829NQ17)
  (2R)-3-phosphoglycerate + ATP = (2R)-3-phospho-glyceroyl phosphate + ADP [RHEA:14801]
Step 3 of 5: phosphoglycerate mutase (2,3-diphosphoglycerate-dependent) (EC 5.4.2.11); phosphoglycerate mutase (2,3-diphosphoglycerate-independent) (EC 5.4.2.12). Genes: gpmI (HMPREF1201_02551, A0A829NLY6)
  (2R)-2-phosphoglycerate = (2R)-3-phosphoglycerate [RHEA:15901]
Step 4 of 5: phosphopyruvate hydratase (EC 4.2.1.11). Genes: eno (HMPREF1201_02461, A0A829NLQ1), eno (HMPREF1201_02223, A0A829NS66)
  (2R)-2-phosphoglycerate = phosphoenolpyruvate + H2O [RHEA:10164]
Step 5 of 5: pyruvate kinase (EC 2.7.1.40). Genes: HMPREF1201_00475 (A0A829NY92)
  pyruvate + ATP = phosphoenolpyruvate + ADP + H(+) [RHEA:18157]
